# Multi-process regulation > UPR (Unfolded Protein Response) signalling > S1P/S2P-bZIP17/28 pathway

Organism: Glycine max
Source: MapMan bin assignment (MapMan store resource 533)

Multi-process regulation > UPR (Unfolded Protein Response) signalling > S1P/S2P-bZIP17/28 pathway > transcription factor protease (S1P) (2):
LOC100819188 LOC100797547

Multi-process regulation > UPR (Unfolded Protein Response) signalling > S1P/S2P-bZIP17/28 pathway > transcription factor protease (S2P) (1):
LOC100809949

Multi-process regulation > UPR (Unfolded Protein Response) signalling > S1P/S2P-bZIP17/28 pathway > transcription factor (bZIP17/28) (2):
- BZIP37 (bZIP transcription factor 37)
- BZIP38 (bZIP transcription factor 38)

Multi-process regulation > UPR (Unfolded Protein Response) signalling > S1P/S2P-bZIP17/28 pathway > regulatory co-chaperone (BAG7) (2):
CBP, LOC100786683

Identifier: 27.11.2
Parent bin: Multi-process regulation > UPR (Unfolded Protein Response) signalling
Child terms with annotated genes: Multi-process regulation > UPR (Unfolded Protein Response) signalling > S1P/S2P-bZIP17/28 pathway > transcription factor protease (S1P) (2); Multi-process regulation > UPR (Unfolded Protein Response) signalling > S1P/S2P-bZIP17/28 pathway > transcription factor protease (S2P) (1); Multi-process regulation > UPR (Unfolded Protein Response) signalling > S1P/S2P-bZIP17/28 pathway > transcription factor (bZIP17/28) (2); Multi-process regulation > UPR (Unfolded Protein Response) signalling > S1P/S2P-bZIP17/28 pathway > regulatory co-chaperone (BAG7) (2)
